Pathway: Butanoate metabolism - Edaphobacter sp. 12200R-103
KEGG pathway eda00650
Organism: Edaphobacter sp. 12200R-103 (Prokaryotes > Bacteria > Acidobacteriota > Edaphobacter)
The steps and any description are KEGG's general ones. This genome's genes are matched to them by orthology.
Class: Metabolism > Carbohydrate metabolism

Ketone body biosynthesis, acetyl-CoA => acetoacetate/3-hydroxybutyrate/acetone (module M00088, partly present)
Step 1: Acetyl-CoA <=> Acetoacetyl-CoA. 2 Acetyl-CoA <=> CoA + Acetoacetyl-CoA (R00238, EC 2.3.1.9). Catalysed by acetyl-CoA C-acetyltransferase: GWR55_09185.
Step 2: Acetoacetyl-CoA + Acetyl-CoA => (S)-3-Hydroxy-3-methylglutaryl-CoA. Reaction R01978. No gene is listed for this step.
Step 3: (S)-3-Hydroxy-3-methylglutaryl-CoA => Acetoacetate + Acetyl-CoA. (S)-3-Hydroxy-3-methylglutaryl-CoA <=> Acetyl-CoA + Acetoacetate (R01360, EC 4.1.3.4). Catalysed by hydroxymethylglutaryl-CoA lyase: GWR55_00285.
Step 4: Acetoacetate <=> (R)-3-Hydroxybutanoate. (R)-3-Hydroxybutanoate + NAD+ <=> Acetoacetate + NADH + H+ (R01361, EC 1.1.1.30). Catalysed by 3-hydroxybutyrate dehydrogenase: GWR55_17815.
Step 5: From the product of step 3: Acetoacetate => Acetone. Reaction R01366. No gene is listed for this step.

Further reactions
- Succinate semialdehyde => Succinate. Succinate semialdehyde + NAD+ + H2O <=> Succinate + NADH + H+ (R00713, EC 1.2.1.16). Catalysed by succinate-semialdehyde dehydrogenase / glutarate-semialdehyde dehydrogenase: GWR55_18945.
- Succinate semialdehyde => Succinate. Succinate semialdehyde + NADP+ + H2O <=> Succinate + NADPH + H+ (R00714, EC 1.2.1.16, 1.2.1.79). Catalysed by succinate-semialdehyde dehydrogenase / glutarate-semialdehyde dehydrogenase: GWR55_18945.
- Succinate <=> Fumarate. Quinone + Succinate <=> Hydroquinone + Fumarate (R02164, EC 1.3.5.1). Catalysed by succinate dehydrogenase flavoprotein subunit: sdhA (GWR55_05965); succinate dehydrogenase iron-sulfur subunit: sdhB (GWR55_05980); succinate dehydrogenase cytochrome b subunit: GWR55_05960.
- (R)-Malate <=> Pyruvate. (R)-Malate + NAD+ <=> Pyruvate + CO2 + NADH + H+ (R00215, EC 1.1.1.83). Catalysed by tartrate dehydrogenase/decarboxylase / D-malate dehydrogenase: GWR55_06430.
- Pyruvate => (S)-2-Acetolactate. (S)-2-Acetolactate + CO2 <=> 2 Pyruvate (R00226, EC 2.2.1.6). Catalysed by acetolactate synthase I/II/III large subunit: ilvB (GWR55_08950); acetolactate synthase I/III small subunit: ilvN (GWR55_08960).
- (R)-Acetoin <=> (R,R)-Butane-2,3-diol. (R,R)-Butane-2,3-diol + NAD+ <=> (R)-Acetoin + NADH + H+ (R02946, EC 1.1.1.4). Catalysed by alcohol / (R,R)-butanediol / aldehyde dehydrogenase: GWR55_03890.
- Crotonoyl-CoA <=> (S)-3-Hydroxybutanoyl-CoA. (S)-3-Hydroxybutanoyl-CoA <=> Crotonoyl-CoA + H2O (R03026, EC 4.2.1.150). Catalysed by short-chain-enoyl-CoA hydratase: GWR55_18435.
- (S)-3-Hydroxybutanoyl-CoA <=> Acetoacetyl-CoA. (S)-3-Hydroxybutanoyl-CoA + NAD+ <=> Acetoacetyl-CoA + NADH + H+ (R01975, EC 1.1.1.35). Catalysed by 3-hydroxyacyl-CoA dehydrogenase: GWR55_05845.
- (S)-3-Hydroxybutanoyl-CoA <=> Acetoacetyl-CoA. (S)-3-Hydroxybutanoyl-CoA + NADP+ <=> Acetoacetyl-CoA + NADPH + H+ (R01976, EC 1.1.1.157). Catalysed by 3-hydroxybutyryl-CoA dehydrogenase: GWR55_04215, GWR55_10320.

Other genes on the map
- GWR55_11025: CoA transferase subunit
- GWR55_11020: CoA transferase subunit
